# RNA polymerase - Piscinibacterium candidicorallinum
KEGG pathway pcaz03020
Organism: Piscinibacterium candidicorallinum (Prokaryotes > Bacteria > Betaproteobacteria > Piscinibacterium)
Genes are placed on KEGG's reference pathway by orthology. The organism may not use every step.
Only part of this genome's gene assignments is listed here.
Class: Genetic Information Processing > Transcription

Genes:
- ACMDW7_16060: DNA-directed RNA polymerase subunit alpha [K03040; EC 2.7.7.6]
- rpoB (ACMDW7_01800): DNA-directed RNA polymerase subunit beta [K03043; EC 2.7.7.6]
- rpoC (ACMDW7_01805): DNA-directed RNA polymerase subunit beta' [K03046; EC 2.7.7.6]
- rpoZ (ACMDW7_06640): DNA-directed RNA polymerase subunit omega [K03060; EC 2.7.7.6]
